GDP-alpha-D-mannose biosynthesis in Myotis myotis

Class: Nucleotide-sugar biosynthesis. Proteins placed by automatic annotation (unreviewed entries).

Sub-pathway: alpha-D-mannose 1-phosphate from D-fructose 6-phosphate
Step 1 of 2: mannose-6-phosphate isomerase (EC 5.3.1.8). Genes: mMyoMyo1_013243 (A0A7J8ANX6)
  D-mannose 6-phosphate = D-fructose 6-phosphate [RHEA:12356]
Step 2 of 2: phosphomannomutase (EC 5.4.2.8). Genes: mMyoMyo1_015424 (A0A7J7Y160), mMyoMyo1_015423 (A0A7J7Z760)
  alpha-D-mannose 1-phosphate = D-mannose 6-phosphate [RHEA:11140]

Sub-pathway: GDP-alpha-D-mannose from alpha-D-mannose 1-phosphate (GTP route)
Step 1 of 1: mannose-1-phosphate guanylyltransferase (EC 2.7.7.13). Genes: mMyoMyo1_005759 (A0A7J7UC74)
  alpha-D-mannose 1-phosphate + GTP + H(+) = GDP-alpha-D-mannose + diphosphate [RHEA:15229]

Not placed at a step:
Other members. Genes: mMyoMyo1_013243 (A0A7J8AMZ1)
